Terpenoid backbone biosynthesis - Halorhodospira halochloris
KEGG pathway hhk00900
Organism: Halorhodospira halochloris (Prokaryotes > Bacteria > other Gammaproteobacteria > Halorhodospira)
Projected from a reference pathway through KEGG orthologs, so not all of it need apply to this organism.
Class: Metabolism > Metabolism of terpenoids and polyketides

Terpenoids, also known as isoprenoids, are a large class of natural products consisting of isoprene (C5) units. There are two biosynthetic pathways, the mevalonate pathway and the non-mevalonate pathway or the MEP/DOXP pathway, for the terpenoid building blocks: isopentenyl diphosphate (IPP) and dimethylallyl diphosphate (DMAPP). The action of prenyltransferases then generates higher-order building blocks: geranyl diphosphate (GPP), farsenyl diphosphate (FPP), and geranylgeranyl diphosphate (GGPP), which are the precursors of monoterpenoids (C10), sesquiterpenoids (C15), and diterpenoids (C20), respectively. Condensation of these building blocks gives rise to the precursors of sterols (C30) and carotenoids (C40). The MEP/DOXP pathway is absent in higher animals and fungi, but in green plants the MEP/DOXP and mevalonate pathways co-exist in separate cellular compartments. The MEP/DOXP pathway, operating in the plastids, is responsible for the formation of essential oil monoterpenes and linalyl acetate, some sesquiterpenes, diterpenes, and carotenoids and phytol. The mevalonate pathway, operating in the cytosol, gives rise to triterpenes, sterols, and most sesquiterpenes.

[C5 isoprenoid biosynthesis, non-mevalonate pathway (module M00096, partly present)]
Step 1: D-Glyceraldehyde 3-phosphate + Pyruvate <=> 1-Deoxy-D-xylulose 5-phosphate. Pyruvate + D-Glyceraldehyde 3-phosphate <=> 1-Deoxy-D-xylulose 5-phosphate + CO2 (R05636, EC 2.2.1.7). Catalysed by 1-deoxy-D-xylulose-5-phosphate synthase: dxs (HH1059_23970).
Step 2: 1-Deoxy-D-xylulose 5-phosphate => 2-C-Methyl-D-erythritol 4-phosphate. 2-C-Methyl-D-erythritol 4-phosphate + NADP+ <=> 1-Deoxy-D-xylulose 5-phosphate + NADPH + H+ (R05688, EC 1.1.1.267). Catalysed by 1-deoxy-D-xylulose-5-phosphate reductoisomerase: dxr (HH1059_07650).
Step 3: 2-C-Methyl-D-erythritol 4-phosphate => 4-(Cytidine 5'-diphospho)-2-C-methyl-D-erythritol. 2-C-Methyl-D-erythritol 4-phosphate + CTP <=> 4-(Cytidine 5'-diphospho)-2-C-methyl-D-erythritol + Diphosphate (R05633, EC 2.7.7.60). Catalysed by 2-C-methyl-D-erythritol 4-phosphate cytidylyltransferase: ispD (HH1059_07860).
Step 4: 4-(Cytidine 5'-diphospho)-2-C-methyl-D-erythritol => 2-Phospho-4-(cytidine 5'-diphospho)-2-C-methyl-D-erythritol. 4-(Cytidine 5'-diphospho)-2-C-methyl-D-erythritol + ATP <=> 2-Phospho-4-(cytidine 5'-diphospho)-2-C-methyl-D-erythritol + ADP (R05634, EC 2.7.1.148). Catalysed by 4-diphosphocytidyl-2-C-methyl-D-erythritol kinase: ispE (HH1059_24050).
Step 5: 2-Phospho-4-(cytidine 5'-diphospho)-2-C-methyl-D-erythritol => 2-C-Methyl-D-erythritol 2,4-cyclodiphosphate. 2-Phospho-4-(cytidine 5'-diphospho)-2-C-methyl-D-erythritol <=> 2-C-Methyl-D-erythritol 2,4-cyclodiphosphate + CMP (R05637, EC 4.6.1.12). Catalysed by 2-C-methyl-D-erythritol 2,4-cyclodiphosphate synthase: ispF (HH1059_07870).
Step 6: 2-C-Methyl-D-erythritol 2,4-cyclodiphosphate => 1-Hydroxy-2-methyl-2-butenyl 4-diphosphate. 2-C-Methyl-D-erythritol 2,4-cyclodiphosphate + 2 Reduced ferredoxin <=> 1-Hydroxy-2-methyl-2-butenyl 4-diphosphate + H2O + 2 Oxidized ferredoxin (R08689, EC 1.17.7.1). Catalysed by (E)-4-hydroxy-3-methylbut-2-enyl-diphosphate synthase: ispG (HH1059_08450). Alternatively: 1-Hydroxy-2-methyl-2-butenyl 4-diphosphate + H2O + Oxidized flavodoxin <=> 2-C-Methyl-D-erythritol 2,4-cyclodiphosphate + Reduced flavodoxin (R10859, EC 1.17.7.3). Catalysed by (E)-4-hydroxy-3-methylbut-2-enyl-diphosphate synthase: ispG.
Step 7: 1-Hydroxy-2-methyl-2-butenyl 4-diphosphate => Isopentenyl diphosphate. 1-Hydroxy-2-methyl-2-butenyl 4-diphosphate + 2 Reduced ferredoxin + 2 H+ <=> Isopentenyl diphosphate + 2 Oxidized ferredoxin + H2O (R05884, EC 1.17.7.4). Catalysed by 4-hydroxy-3-methylbut-2-en-1-yl diphosphate reductase: ispH (HH1059_06000).
Step 8: Isopentenyl diphosphate <=> Dimethylallyl diphosphate. Reaction R01123. No gene is listed for this step.

[C10-C20 isoprenoid biosynthesis, bacteria (module M00364, partly present)]
Step 1: Dimethylallyl diphosphate + Isopentenyl diphosphate => Geranyl diphosphate. Dimethylallyl diphosphate + Isopentenyl diphosphate <=> Diphosphate + Geranyl diphosphate (R01658, EC 2.5.1.1). Catalysed by farnesyl diphosphate synthase: HH1059_16890; geranylgeranyl diphosphate synthase, type II: HH1059_06250.
Step 2: Geranyl diphosphate + Isopentenyl diphosphate => trans,trans-Farnesyl diphosphate. Geranyl diphosphate + Isopentenyl diphosphate <=> Diphosphate + trans,trans-Farnesyl diphosphate (R02003, EC 2.5.1.10). Catalysed by farnesyl diphosphate synthase: HH1059_16890; geranylgeranyl diphosphate synthase, type II: HH1059_06250.
Step 3: trans,trans-Farnesyl diphosphate + Isopentenyl diphosphate => Geranylgeranyl diphosphate. trans,trans-Farnesyl diphosphate + Isopentenyl diphosphate <=> Diphosphate + Geranylgeranyl diphosphate (R02061, EC 2.5.1.29). Catalysed by geranylgeranyl diphosphate synthase, type II: HH1059_06250.

[Further reactions]
  Acetyl-CoA <=> Acetoacetyl-CoA. 2 Acetyl-CoA <=> CoA + Acetoacetyl-CoA (R00238, EC 2.3.1.9). Catalysed by acetyl-CoA C-acetyltransferase: thlA (HH1059_14770).
  trans-Anhydromevalonate 5-phosphate => Isopentenyl phosphate. trans-Anhydromevalonate 5-phosphate <=> Isopentenyl phosphate + CO2 (R12895, EC 4.1.1.126). Catalysed by flavin prenyltransferase: ubiX (HH1059_17130).
  1-Hydroxy-2-methyl-2-butenyl 4-diphosphate => Dimethylallyl diphosphate. Dimethylallyl diphosphate + 2 Oxidized ferredoxin + H2O <=> 1-Hydroxy-2-methyl-2-butenyl 4-diphosphate + 2 Reduced ferredoxin + 2 H+ (R08210, EC 1.17.7.4). Catalysed by 4-hydroxy-3-methylbut-2-en-1-yl diphosphate reductase: ispH.
  trans,trans-Farnesyl diphosphate => di-trans,poly-cis-Undecaprenyl diphosphate. trans,trans-Farnesyl diphosphate + 8 Isopentenyl diphosphate <=> di-trans,poly-cis-Undecaprenyl diphosphate + 8 Diphosphate (R06447, EC 2.5.1.31). Catalysed by undecaprenyl diphosphate synthase: uppS (HH1059_07630).
  trans,trans-Farnesyl diphosphate => all-trans-Octaprenyl diphosphate. trans,trans-Farnesyl diphosphate + 5 Isopentenyl diphosphate <=> all-trans-Octaprenyl diphosphate + 5 Diphosphate (R09248, EC 2.5.1.90). Catalysed by octaprenyl-diphosphate synthase: ispB (HH1059_09840).
  Geranylgeranyl diphosphate => Phytyl diphosphate. Geranylgeranyl diphosphate + 3 H+ + 3 NADPH <=> Phytyl diphosphate + 3 NADP+ (R02063, EC 1.3.1.83). Catalysed by geranylgeranyl diphosphate/geranylgeranyl-bacteriochlorophyllide a reductase: bchP (HH1059_06380).

[Compounds on the reference map, across all species]
Pyruvate; Acetyl-CoA; D-Glyceraldehyde 3-phosphate; Isopentenyl diphosphate; Dimethylallyl diphosphate; Acetoacetyl-CoA; Geranyl diphosphate; Geranylgeranyl diphosphate; (S)-3-Hydroxy-3-methylglutaryl-CoA; (R)-Mevalonate; trans,trans-Farnesyl diphosphate; (R)-5-Phosphomevalonate; (2E,6E)-Farnesol; (R)-5-Diphosphomevalonate; all-trans-Hexaprenyl diphosphate; cis-1,4-Polyisoprene; 2-trans,6-trans-Farnesal; all-trans-Nonaprenyl diphosphate; all-trans-Octaprenyl diphosphate; all-trans-Heptaprenyl diphosphate; Protein C-terminal S-farnesyl-L-cysteine; di-trans,poly-cis-Undecaprenyl diphosphate; Protein C-terminal S-farnesyl-L-cysteine methyl ester; Phytyl diphosphate; ditrans,polycis-Polyprenyl diphosphate; Polyprenol; 2-C-Methyl-D-erythritol 4-phosphate; 4-(Cytidine 5'-diphospho)-2-C-methyl-D-erythritol; 2-Phospho-4-(cytidine 5'-diphospho)-2-C-methyl-D-erythritol; 1-Deoxy-D-xylulose 5-phosphate; 2-C-Methyl-D-erythritol 2,4-cyclodiphosphate; 1-Hydroxy-2-methyl-2-butenyl 4-diphosphate; Isoprene; 2-cis,6-trans-Farnesyl diphosphate; all-trans-Decaprenyl diphosphate; trans,octacis-Decaprenyl diphosphate; Farnesylcysteine; 2-cis,6-cis-Farnesyl diphosphate; tritrans,heptacis-Undecaprenyl diphosphate; trans,polycis-Polyprenyl diphosphate; S-Farnesyl protein; trans,trans-Farnesyl phosphate; Isopentenyl phosphate; (R)-Mevalonate 3-phosphate; (R)-Mevalonate 3,5-bisphosphate; trans-Anhydromevalonate 5-phosphate

[Related pathways]
  Glycolysis / Gluconeogenesis; Ubiquinone and other terpenoid-quinone biosynthesis; Cysteine and methionine metabolism; Carotenoid biosynthesis
